Organism: Rivihabitans pingtungensis. Proteins placed by automatic annotation (unreviewed entries).

Sub-pathway: isopentenyl diphosphate from 1-deoxy-D-xylulose 5-phosphate
Step 1 of 6: 1-deoxy-D-xylulose-5-phosphate reductoisomerase (EC 1.1.1.267). Genes: dxr (DFR34_101199, A0A318LJR6)
  2-C-methyl-D-erythritol 4-phosphate + NADP(+) = 1-deoxy-D-xylulose 5-phosphate + NADPH + H(+) [RHEA:13717]
Step 2 of 6: 2-C-methyl-D-erythritol 4-phosphate cytidylyltransferase (EC 2.7.7.60). Genes: ispD (DFR34_101230, A0A318KYM2)
  2-C-methyl-D-erythritol 4-phosphate + CTP + H(+) = 4-CDP-2-C-methyl-D-erythritol + diphosphate [RHEA:13429]
Step 3 of 6: 4-(cytidine 5'-diphospho)-2-C-methyl-D-erythritol kinase (EC 2.7.1.148). Genes: ispE (DFR34_103132, A0A318KSU3)
  4-CDP-2-C-methyl-D-erythritol + ATP = 4-CDP-2-C-methyl-D-erythritol 2-phosphate + ADP + H(+) [RHEA:18437]
Step 4 of 6: 2-C-methyl-D-erythritol 2,4-cyclodiphosphate synthase (EC 4.6.1.12). Genes: ispF (DFR34_101229, A0A318LJU4)
  4-CDP-2-C-methyl-D-erythritol 2-phosphate = 2-C-methyl-D-erythritol 2,4-cyclic diphosphate + CMP [RHEA:23864]
Step 5 of 6: (E)-4-hydroxy-3-methylbut-2-enyl-diphosphate synthase (flavodoxin) (EC 1.17.7.3). Genes: ispG (DFR34_12315, A0A318KEE6)
  (2E)-4-hydroxy-3-methylbut-2-enyl diphosphate + oxidized [flavodoxin] + H2O + 2 H(+) = 2-C-methyl-D-erythritol 2,4-cyclic diphosphate + reduced [flavodoxin] [RHEA:43604]
Step 6 of 6: 4-hydroxy-3-methylbut-2-enyl diphosphate reductase (EC 1.17.7.4). Genes: ispH (DFR34_1353, A0A318KCF0)
  dimethylallyl diphosphate + 2 oxidized [2Fe-2S]-[ferredoxin] + H2O = (2E)-4-hydroxy-3-methylbut-2-enyl diphosphate + 2 reduced [2Fe-2S]-[ferredoxin] + 2 H(+) [RHEA:24825]
  isopentenyl diphosphate + 2 oxidized [2Fe-2S]-[ferredoxin] + H2O = (2E)-4-hydroxy-3-methylbut-2-enyl diphosphate + 2 reduced [2Fe-2S]-[ferredoxin] + 2 H(+) [RHEA:24488]

Pathway: isopentenyl diphosphate biosynthesis via DXP pathway (isoprenoid biosynthesis) in Rivihabitans pingtungensis.
